L-valine biosynthesis in Ectothiorhodospira haloalkaliphila

Class: Amino-acid biosynthesis. Proteins placed by automatic annotation (unreviewed entries).

Sub-pathway: L-valine from pyruvate
Step 1 of 4: acetolactate synthase (EC 2.2.1.6). Genes: M911_04255 (W8KFG6), M911_01750 (W8L2I1), M911_04260 (W8L3M0)
  2 pyruvate + H(+) = (2S)-2-acetolactate + CO2 [RHEA:25249]
Step 2 of 4: ketol-acid reductoisomerase (NADP(+)) (EC 1.1.1.86); ketol-acid reductoisomerase [NAD(P)(+)] (EC 1.1.1.383). Genes: ilvC (M911_04265, W8KSH6)
  (2R)-2,3-dihydroxy-3-methylbutanoate + NADP(+) = (2S)-2-acetolactate + NADPH + H(+) [RHEA:22068]
  (2R,3R)-2,3-dihydroxy-3-methylpentanoate + NADP(+) = (S)-2-ethyl-2-hydroxy-3-oxobutanoate + NADPH + H(+) [RHEA:13493]
Step 3 of 4: dihydroxy-acid dehydratase (EC 4.2.1.9). Genes: ilvD (M911_15285, W8KXL7), ilvD (M911_15795, W8KXT6)
  (2R)-2,3-dihydroxy-3-methylbutanoate = 3-methyl-2-oxobutanoate + H2O [RHEA:24809]
  (2R,3R)-2,3-dihydroxy-3-methylpentanoate = (S)-3-methyl-2-oxopentanoate + H2O [RHEA:27694]
Step 4 of 4: branched-chain-amino-acid transaminase (EC 2.6.1.42). Genes: ilvE (M911_01645, W8L2G4)
  L-isoleucine + 2-oxoglutarate = (S)-3-methyl-2-oxopentanoate + L-glutamate [RHEA:24801]
  L-leucine + 2-oxoglutarate = 4-methyl-2-oxopentanoate + L-glutamate [RHEA:18321]
  L-valine + 2-oxoglutarate = 3-methyl-2-oxobutanoate + L-glutamate [RHEA:24813]
